EMBL GEMs Petrotoga mobilis SJ95, a genome-scale metabolic model of Petrotoga mobilis SJ95: subsystems with one or two reactions
The model file names no subsystems; reactions are grouped by the subsystem or pathway that their identifiers have in BiGG, VMH, KEGG or MetaCyc, so a group may be only a fragment of its pathway.

Benzoate degradation
- Coenzyme A + 3-Oxoadipyl-CoA -> Acetyl-CoA + Succinyl-CoA in the cytosol. 3-oxoadipyl-CoA thiolase (EC 2.3.1.174), encoded by WP_012208353.1.

Vitamins and Cofactor Biosynthesis
- Coenzyme A + H2O -> 2 H+ + Pantetheine 4'-phosphate + Adenosine 3',5'-bisphosphate in the cytosol. Acyl Carrier Protein Synthase (EC 3.6.1.-), encoded by WP_012208371.1.

Nucleotide Metabolism
- AMP + Inorganic triphosphate <-> ADP + Diphosphate in the cytosol. Adenylate kinase (Inorganic triphosphate) (EC 2.7.4.3), encoded by WP_012208596.1.

Nucleotides
- DAMP + DATP <-> 2 DADP in the cytosol. Adenylate kinase (d form), encoded by WP_012208596.1.
- ATP + H+ + Sulfate -> Adenosine 5'-phosphosulfate + Diphosphate in the cytosol. Sulfate adenylyltransferase (EC 2.7.7.4), encoded by WP_012208541.1.

Thiamine metabolism
- 5-amino-1-(5-phospho-D-ribosyl)imidazole + 2 H+ -> 4-Amino-5-hydroxymethyl-2-methylpyrimidine + Glycolaldehyde + Phosphate in the cytosol. 4 amino 5 hydroxymethyl 2 methylpyrimidine synthetase, no gene assigned.

IMP Biosynthesis
- 5-amino-1-(5-phospho-D-ribosyl)imidazole + CO2 <-> 5-amino-1-(5-phospho-D-ribosyl)imidazole-4-carboxylate + H+ in the cytosol. Phosphoribosylaminoimidazole carboxylase (EC 4.1.1.21), encoded by WP_012209738.1.

TCA cycle
- Nicotinamide adenine dinucleotide + Dihydrolipoamide -> H+ + Nicotinamide adenine dinucleotide - reduced + Lipoamide in the cytosol. Pyruvate dehydrogenase (dihydrolipoamide dehydrogenase) reversible (EC 1.8.1.4), encoded by WP_012208666.1.
- 2-Oxoglutarate + H+ + Lipoamide <-> CO2 + S Succinyldihydrolipoamide in the cytosol. Oxoglutarate dehydrogenase (lipoamide) (EC 1.2.4.2), no gene assigned.

Glycerolipid metabolism
- D-Glyceraldehyde + H+ + Nicotinamide adenine dinucleotide phosphate - reduced -> Glycerol + Nicotinamide adenine dinucleotide phosphate in the cytosol. Alcohol dehydrogenase  glycerol  NADP (EC 1.1.1.72), encoded by WP_012208974.1.

Phenylalanine, tyrosine and tryptophan biosynthesis
- Chorismate + Ammonium -> Anthranilate + H+ + H2O + Pyruvate in the cytosol. Anthranilate synthase 2 (EC 4.1.3.27), encoded by WP_012209030.1 and WP_081429257.1.

Alternate Carbon and Nitrogen source, Amines and Polyamines Metabolism
- Betaine aldehyde + H2O + Nicotinamide adenine dinucleotide phosphate -> Glycine betaine + 2 H+ + Nicotinamide adenine dinucleotide phosphate - reduced in the cytosol. Betaine-aldehyde dehydrogenase (EC 1.2.1.8), no gene assigned.

Coenzymes and prosthetic groups
- Dethiobiotin + 2 Sulfur -> Biotin + H+ + Hydrogen sulfide in the cytosol. Biotin synthase (EC 2.8.1.6), no gene assigned.

Cellulose Metabolism
- Phosphate + Cellobiose <-> D-Glucose 1-phosphate + D-Glucose in the cytosol. Cellobiose phosphorylase (EC 2.4.1.20), encoded by WP_012208778.1.

Other function
- Choline + Flavin adenine dinucleotide oxidized -> Betaine aldehyde + Flavin adenine dinucleotide reduced in the cytosol. Choline dehydrogenase  FAD dependent (EC 1.1.99.1), encoded by WP_012208848.1.

Folate biosynthesis
- Dihydroneopterin -> Glycolaldehyde + 2 Amino 4 hydroxy 6 hydroxymethyl 7 8 dihydropteridine in the cytosol. Dihydroneopterin aldolase, no gene assigned.
- 4-Aminobenzoate + 2 Amino 4 hydroxy 6 hydroxymethyl 7 8 dihydropteridine -> Dihydropteroate + H2O in the cytosol. Dihydropteroate synthase, no gene assigned.

Pyrimidine catabolism
- 5,6-dihydrouracil + Nicotinamide adenine dinucleotide phosphate <-> H+ + Nicotinamide adenine dinucleotide phosphate - reduced + Uracil in the cytosol. Dihydrouracil dehydrogenase (NADP) (EC 1.3.1.2), encoded by WP_012209533.1.

Fructose and mannose metabolism
- D-Fructose 1-phosphate <-> Dihydroxyacetone phosphate + D-Glyceraldehyde in the cytosol. D Fructose 1 phosphate D glyceraldehyde 3 phosphate lyase (EC 4.1.2.13), encoded by WP_012208480.1.
- Nicotinamide adenine dinucleotide + D-Sorbitol -> D-Fructose + H+ + Nicotinamide adenine dinucleotide - reduced in the cytosol. D sorbitol dehydrogenase  D fructose producing (EC 1.1.1.15), no gene assigned.

Wood Ljungadhl Pathway
- CO2 + H+ + Ferredoxin (reduced form 4:2) -> Formate + Ferredoxin (oxidized form 4:2) in the cytosol. Formate Dehydrogenase(Ferredoxin dependent), encoded by WP_012208235.1.

Glycine, serine and threonine metabolism
- Glycine + H+ + Lipoylprotein -> CO2 + S Aminomethyldihydrolipoylprotein in the cytosol. Glycine-cleavage complex (EC 1.4.4.2), no gene assigned.

One carbon pool by folate
- 5,6,7,8-Tetrahydrofolate + S Aminomethyldihydrolipoylprotein -> 5,10-Methylenetetrahydrofolate + Ammonium + Dihydrolipolprotein in the cytosol. Glycine cleavage complex (EC 2.1.2.10), encoded by WP_012209696.1.

Glucan Metabolism
- 3 H2O + Beta-1,3/1,4-glucan (Barley, n=4, Glc beta1->3,4 Glc) -> 4 D-Glucose in the cytosol. Glucan hydrolysis by beta-1,4- and beta-1,3 glucosidase, encoded by WP_012208081.1.
- 5 H2O + Beta-1,3/1,4-glucan (Barley, n=6, Glc beta1->3,4 Glc) -> 6 D-Glucose in the cytosol. Glucan hydrolysis by beta-1,4- and beta-1,3 glucosidase, encoded by WP_012208081.1.

Putative Transporters
- 4-Aminobutanoate [cytosol] + L-Glutamate [extracellular space] <-> L-Glutamate [cytosol] + 4-Aminobutanoate [extracellular space]. 4-aminobutyrate/glutamate antiport, no gene assigned.

Glyoxylate and dicarboxylate metabolism
- Glycolate + O2 -> Glyoxylate + Hydrogen peroxide in the cytosol. Glycolate oxidase (EC 1.1.3.15), encoded by WP_012207987.1.
- Glyoxylate + H2O + O2 -> H+ + Hydrogen peroxide + Oxalate in the cytosol. Glyoxylate dehydrogenase (EC 1.2.3.5), no gene assigned.

Glycogen Metabolism
- 1124 H2O + Glycogen (n=1500 repeat units) (glc alpha 1,4/6 glc) -> 750 D-Glucose + 375 Maltose in the extracellular space. Glycogen hydrolysis by samylases, encoded by WP_081429246.1.

Nitrite metabolism
- 2 H+ + Nicotinamide adenine dinucleotide - reduced + Hydroxylamine -> H2O + Nicotinamide adenine dinucleotide + Ammonium in the cytosol. Hydroxylamine reductase (EC 1.7.99.1), encoded by WP_041534341.1.

Citrate cycle (TCA cycle)
- Isocitrate + Nicotinamide adenine dinucleotide <-> 2-Oxoglutarate + CO2 + Nicotinamide adenine dinucleotide - reduced in the cytosol. Isocitrate dehydrogenase (NAD) (EC 1.1.1.41), encoded by WP_012209496.1.

Channel-type facilitator
- Potassium [cytosol] + H+ [extracellular space] -> H+ [cytosol] + Potassium [extracellular space]. Potassium transport out via proton antiport, encoded by WP_012208718.1 or WP_012208719.1 or WP_012208721.1 or WP_041534061.1.

Laminarine Metabolism
- H2O + Laminaribiose -> 2 D-Glucose in the cytosol. Laminaribiase, encoded by WP_012208081.1.

Nicotinate and nicotinamide metabolism
- H+ + Nicotinate + 5-Phospho-alpha-D-ribose 1-diphosphate -> Nicotinate D-ribonucleotide + Diphosphate in the cytosol. NAPRTase (EC 2.4.2.11), encoded by WP_012209151.1.

Purine metabolism
- ATP + IDP -> ADP + ITP in the cytosol. Nucleoside diphosphate kinase  ATPIDP (EC 2.7.4.6), encoded by WP_012208733.1.

Biomass and maintenance functions
- ATP + H2O -> ADP + H+ + Phosphate in the cytosol. Nucleoside-triphosphatase (ATP) (EC 3.6.4.9), encoded by WP_012208645.1 or WP_012209440.1 or WP_012209691.1 or WP_012209693.1.
- ATP + H2O -> ADP + H+ + Phosphate in the cytosol. ATP maintenance requirement (EC 3.6.1.15, 3.6.1.3, 3.6.1.5), spontaneous (no gene).

Nitrate Reduction Pathway
- 5 H+ + Nitrite + 2 Ferredoxin (reduced form 4:2) -> H2O + 2 Ferredoxin (oxidized form 4:2) + Hydroxylamine in the cytosol. Nitrite Reductase (hydroxylamine forming), no gene assigned.

Amino Acid Metabolism
- Glyceraldehyde 3-phosphate + L-Glutamine + Alpha-D-Ribose 5-phosphate -> L-Glutamate + H+ + 3 H2O + Phosphate + Pyridoxal 5'-phosphate in the cytosol. Pyridoxal-5-phosphate synthase, no gene assigned.
- N2-Acetyl-L-ornithine + L-Glutamate <-> N-Acetyl-L-glutamate + Ornithine in the cytosol. Ornithine transacetylase (EC 2.3.1.35), encoded by WP_012209486.1.

Photorespiration/Glyoxylate Degredation
- H+ + Oxalate -> CO2 + Formate in the cytosol. Oxalate decarboxylase (EC 4.1.1.2), encoded by WP_012208238.1.

Sulfur metabolism
- H2O + 3'-Phosphoadenylyl sulfate -> 2 H+ + Adenosine 3',5'-bisphosphate + Sulfate in the cytosol. PAPSSH (EC 3.6.2.2), no gene assigned.
- 2 Reduced glutathione + Thiosulfate <-> Oxidized glutathione + Hydrogen sulfide + Sulfite in the cytosol. Thiosulfate Reductase (EC 2.8.1.3), no gene assigned.

Propanoate metabolism
- ATP + Bicarbonate + Propanoyl-CoA -> ADP + H+ + (S)-Methylmalonyl-CoA + Phosphate in the cytosol. Propionyl-CoA carboxylase (EC 6.4.1.3), encoded by WP_012208391.1 and WP_012208393.1.

Respiration
- ATP + Diphosphate -> ADP + Inorganic triphosphate in the cytosol. Polyphosphate kinase, encoded by WP_012208304.1.

Secondary transporters
- H+ [extracellular space] + D-Sorbitol [extracellular space] -> H+ [cytosol] + D-Sorbitol [cytosol]. D sorbitol transport in via proton symport, encoded by WP_012208139.1.

Cofactor Metabolism
- Isochorismate + Succinic semialdehyde -> 2-Succinyl-6-hydroxy-2,4-cyclohexadiene-1-carboxylate + Pyruvate in the cytosol. SHCHCS, no gene assigned.

Glycogen and sucrose metabolism
- D-Fructose 6-phosphate + UDPglucose -> H+ + Sucrose 6-phosphate + UDP in the cytosol. Sucrose phosphate synthase (EC 2.4.1.14), encoded by WP_012209653.1.

Alanine, aspartate and glutamate metabolism
- Pyruvate + L-Serine <-> L-Alanine + Hydroxypyruvate in the cytosol. Serine-pyruvate aminotransferase (EC 2.6.1.51), encoded by WP_012208108.1.

Oxidoreduction of electron transfer metabolites
- H+ + Nicotinamide adenine dinucleotide phosphate - reduced + Succinyl-CoA <-> Coenzyme A + Nicotinamide adenine dinucleotide phosphate + Succinic semialdehyde in the cytosol. Succinyl-coA reductase (NADPH) (EC 1.2.1.76), no gene assigned.

Aromatic Compound degradation
- 4 H+ + Succinyl-CoA + Benzoate <-> Succinate + Benzoyl-CoA in the cytosol. Succinyl:benzoate CoA transferase, encoded by WP_012208354.1.
- 4-Hydroxybenzoate + Succinyl-CoA <-> Succinate + 4 hydroxybenoyl CoA in the cytosol. Succinyl:4-hydroxybenzoate CoA transferase, encoded by WP_012208354.1.

Glycine, serine, alanine, and threonine metabolism
- L-Allo-threonine -> Acetaldehyde + Glycine in the cytosol. L-allo-Threonine Aldolase (EC 4.1.2.5), encoded by WP_012208016.1.
- L-Threonine -> Acetaldehyde + Glycine in the cytosol. Threonine aldolase (EC 4.1.2.5), encoded by WP_012208016.1.

Nucleotide interconversion
- DUMP + Reduced FMN + 5,10-Methylenetetrahydrofolate -> DTMP + FMN + 5,6,7,8-Tetrahydrofolate in the cytosol. TMDSf (EC 2.1.1.45), no gene assigned.

Tryptophan metabolism
- 2-Oxoglutarate + L-Tryptophan <-> L-Glutamate + Indolepyruvate in the cytosol. Tryptophan transaminase (EC 2.6.1.27), encoded by WP_012209377.1.

Aminosugar metabolism
- H2O + UDP-N-acetyl-D-glucosamine -> N-Acetyl-D-mannosamine + H+ + UDP in the cytosol. UDP-N-acetyl-D-glucosamine 2-epimerase (Hydrolysis) (EC 5.1.3.7), encoded by WP_012207978.1 or WP_012208759.1 or WP_012209096.1 or WP_012209099.1.